Lipoate Biosynthesis and Incorporation I (SMP0314066, PW319727)

Organism: Bacteroides oleiciplenus YIT 12058
Category: Metabolite Pathway / Metabolic
Propagated by homology from SMP0002119

Summary:
Lipoate is an essential cofactor for key enzymes of oxidative metabolism. Mechanism of lipoate biosynthesis is similar to biotin biosynthesis. Octanoyltransferase facilitates the tranfer of octanoate moiety from octanoate-ACP to particular lysyl residues in lipoate-dependent enzymes. This process regenerates the acyl-carrier in the process, and create an octanylated domains in lipoate-dependent enzymes. Lipoyl synthase combines with S-adenosyl-L-methionine to generate an active lipoylated domain by converting the octanoyl side chain to an active lipoyl. Lipoyl synthase also split S-Adenosyl methionine (AdoMet) into 5'-deoxyadenosyl radical (later becomes 5'-deoxyadenosine by abstracting a hydrogen from a C-H bond) and L-methionine. L-methionine will undergo S-Adenosyl-L-Methionine Biosynthesis.

Reactions among these elements:
1. a [lipoyl-carrier protein] N6-octanoyl-L-lysine + 2 S-Adenosylmethionine + 2 a sulfurated [sulfur carrier]  + 2 Reduced ferredoxin => Protein N6-(lipoyl)lysine + 2 5'-Deoxyadenosine + 2 L-Methionine + 2 an unsulfurated [sulfur carrier] + 2 Oxidized ferredoxin; catalysed by lipoyl synthase

Proteins:
Octanoyltransferase; Lipoyl synthase

Genes in the diagram:
lipB, lipA

Compounds and other labels in the diagram:
5'-Deoxyadenosine; a [lipoyl-carrier protein]-L-lysine; a [lipoyl-carrier protein] N6-octanoyl-L-lysine; a holo-[acyl-carrier protein]; an acetyl-[acp]; an unsulfurated [sulfur carrier]; a sulfurated [sulfur carrier]; Hydrogen Ion; L-Methionine; Oxidized ferredoxin; Protein N6-(lipoyl)lysine; Reduced ferredoxin; S-Adenosylmethionine